MapMan bin: Protein homeostasis > ubiquitin-proteasome system > ubiquitin-fold protein deconjugation > RUB deconjugation > deneddylase activities
Species: Saccharum spontaneum
Database: MapMan bin assignment (PLAZA 5.0)
Identifier: 19.2.3.3.2
Parent bin: Protein homeostasis > ubiquitin-proteasome system > ubiquitin-fold protein deconjugation > RUB deconjugation
Child terms with annotated genes: Protein homeostasis > ubiquitin-proteasome system > ubiquitin-fold protein deconjugation > RUB deconjugation > deneddylase activities > hydrolase (UCH1/2) (11); Protein homeostasis > ubiquitin-proteasome system > ubiquitin-fold protein deconjugation > RUB deconjugation > deneddylase activities > hydrolase (UCH3) (8); Protein homeostasis > ubiquitin-proteasome system > ubiquitin-fold protein deconjugation > RUB deconjugation > deneddylase activities > deneddylase (DEN1) (3)

Protein homeostasis > ubiquitin-proteasome system > ubiquitin-fold protein deconjugation > RUB deconjugation > deneddylase activities > hydrolase (UCH1/2) (11):
Sspon.06G0004570-2C, Sspon.04G0000290-4D, Sspon.06G0004550-3D, Sspon.04G0000290-3C, Sspon.04G0000290-1A, Sspon.04G0000290-1P, Sspon.04G0000290-2B, Sspon.06G0004550-1A, Sspon.06G0004550-2B, Sspon.06G0004570-1A, Sspon.06G0004550-1T

Protein homeostasis > ubiquitin-proteasome system > ubiquitin-fold protein deconjugation > RUB deconjugation > deneddylase activities > hydrolase (UCH3) (8):
- Sspon.05G0031920-1C
- Sspon.05G0031920-2D
- Sspon.04G0007060-2B
- Sspon.04G0007050-1A
- Sspon.04G0007050-4D
- Sspon.04G0007060-2T
- Sspon.04G0007050-2B
- Sspon.04G0007050-3C

Protein homeostasis > ubiquitin-proteasome system > ubiquitin-fold protein deconjugation > RUB deconjugation > deneddylase activities > deneddylase (DEN1) (3):
- Sspon.06G0009090-1A
- Sspon.06G0009090-2D
- Sspon.06G0029790-1C
